Guanine degradation in Aquisalimonas asiatica

Class: Purine metabolism. Proteins placed by automatic annotation (unreviewed entries).

Sub-pathway: xanthine from guanine
Step 1 of 1: guanine deaminase (EC 3.5.4.3). Genes: SAMN04488052_103213 (A0A1H8SUE1)
  guanine + H2O + H(+) = xanthine + NH4(+) [RHEA:14665]
